MapMan bin: Carbohydrate metabolism > plastidial glycolysis > phosphoglycerate kinase
Species: Miscanthus sinensis
Database: MapMan bin assignment (PLAZA 5.0)
Identifier: 3.12.5
Parent bin: Carbohydrate metabolism > plastidial glycolysis

Genes assigned to this bin (2):
- Misin16G186800
- Misin17G187200
